S-adenosyl-L-methionine biosynthesis in Pseudomonas taiwanensis

Class: Amino-acid biosynthesis. Proteins placed by automatic annotation (unreviewed entries).

Sub-pathway: S-adenosyl-L-methionine from L-methionine
Step 1 of 1: methionine adenosyltransferase (EC 2.5.1.6). Genes: metK (ICN73_08895, A0A7L9GKW7)
  L-methionine + ATP + H2O = S-adenosyl-L-methionine + phosphate + diphosphate [RHEA:21080]
